A KEGG organism pathway
Organism: Vulpes vulpes (red fox) (Eukaryotes > Animals > Mammals > Carnivora)
Genes are placed on KEGG's reference pathway by orthology. The organism may not use every step.

## Interactions and regulation (reference wiring, genes placed by orthology)
- IFNG activates PSME1/PSME2/PSME3.
- TNF activates PSME1/PSME2/PSME3.
- TAPBP binds 112912180 [MHC1] group (112912180 [MHC1], 112913580 [MHC1], 112913584 [MHC1], 112913586 [MHC1], 112913727 [MHC1]) and TAP1/TAP2.
- 112912180 [MHC1] group changes state to 112912180 [MHC1] group.
- 112912180 [MHC1] group activates KLRD1 group (KLRD1, 112917497 [KLRC1], 112917498 [KLRC1], 112917500 [KLRC1]).
- CD8A/CD8B binds 112912180 [MHC1] group.
- LGMN activates CD74.
- CD74 changes state to CD74.
- CTSB group (CTSB, CTSL, CTSS, 112908732 [CTSL], 112912558 [CTSL], 112919088 [CTSL]) activates CD74.
- 112912663 [MHC2] group (112912663 [MHC2], 112912664 [MHC2], 112913647 [MHC2], 112913648 [MHC2], 112913861 [MHC2], 112913864 [MHC2], 112913867 [MHC2], 112913868 [MHC2], 112914136 [MHC2], 112914199 [MHC2]) activates CD74.
- CD4 binds 112912663 [MHC2] group.
- CIITA activates RFX5/RFXANK/RFXAP, CREB1 and NFYA/NFYB/NFYC.
- 112912663 [MHC2] group changes state to 112912663 [MHC2] group.

## Genes
- CTSB (112926754): cathepsin B isoform X1 [K01363; EC 3.4.22.1]
- CTSL (112908678): LOW QUALITY PROTEIN: cathepsin L1 [K01365; EC 3.4.22.15]
- 112908732: cathepsin L1-like [K01365; EC 3.4.22.15]
- 112912558: cathepsin L1 [K01365; EC 3.4.22.15]
- 112919088: cathepsin L1-like [K01365; EC 3.4.22.15]
- CTSS (112907699): cathepsin S isoform X1 [K01368; EC 3.4.22.27]
- LGMN (112909587): legumain [K01369; EC 3.4.22.34]
- TNF (112913803): tumor necrosis factor [K03156]
- 112913616: heat shock 70 kDa protein 1-like [K03283]
- 112913617: heat shock 70 kDa protein 1 [K03283]
- 112913732: heat shock 70 kDa protein 1-like [K03283]
- HSPA8 (112920302): heat shock cognate 71 kDa protein [K03283]
- 112931963: heat shock cognate 71 kDa protein-like [K03283]
- HSP90AB1 (112914033): LOW QUALITY PROTEIN: heat shock protein HSP 90-beta [K04079]
- HSP90AA1 (112930276): heat shock protein HSP 90-alpha [K04079]
- IFNG (112922237): interferon gamma [K04687]
- TAP1 (112913865): antigen peptide transporter 1 [K05653; EC 7.4.2.14]
- TAP2 (112913862): antigen peptide transporter 2 isoform X1 [K05654; EC 7.4.2.14]
- CREB1 (112922611): cyclic AMP-responsive element-binding protein 1 isoform X1 [K05870]
- CD4 (112917336): T-cell surface glycoprotein CD4 [K06454]
- CD8A (112916808): T-cell surface glycoprotein CD8 alpha chain isoform X1 [K06458]
- CD8B (112916657): T-cell surface glycoprotein CD8 beta chain [K06459]
- CD74 (112927272): HLA class II histocompatibility antigen gamma chain isoform X1 [K06505]
- KLRD1 (112917501): natural killer cells antigen CD94 [K06516]
- 112917497: LOW QUALITY PROTEIN: NKG2-A/NKG2-B type II integral membrane protein-like [K06541]
- 112917498: NKG2-F type II integral membrane protein-like [K06541]
- 112917500: NKG2-A/NKG2-B type II integral membrane protein-like [K06541]
- PSME1 (112926534): proteasome activator subunit 1 (PA28 alpha) [K06696]
- PSME2 (112926538): proteasome activator subunit 2 (PA28 beta) [K06697]
- PSME3 (112910751): proteasome activator complex subunit 3 [K06698]
- 112912180: HLA class I histocompatibility antigen, A-11 alpha chain-like isoform X1 [K06751]
- 112913580: DLA class I histocompatibility antigen, A9/A9 alpha chain-like [K06751]
- 112913584: DLA class I histocompatibility antigen, A9/A9 alpha chain-like [K06751]
- 112913586: DLA class I histocompatibility antigen, A9/A9 alpha chain-like isoform X1 [K06751]
- 112913727: DLA class I histocompatibility antigen, A9/A9 alpha chain [K06751]
- 112912663: HLA class II histocompatibility antigen, DQ alpha 2 chain-like [K06752]
- 112912664: SLA class II histocompatibility antigen, DQ haplotype C beta chain-like [K06752]
- 112913647: HLA class II histocompatibility antigen, DR alpha chain [K06752]
- 112913648: DLA class II histocompatibility antigen, DR-1 beta chain [K06752]
- 112913861: SLA class II histocompatibility antigen, DQ haplotype C beta chain-like [K06752]
- 112913864: HLA class II histocompatibility antigen, DO beta chain-like [K06752]
- 112913867: HLA class II histocompatibility antigen, DM beta chain [K06752]
- 112913868: HLA class II histocompatibility antigen, DM alpha chain isoform X1 [K06752]
- 112914136: LOW QUALITY PROTEIN: RLA class II histocompatibility antigen, DP alpha-1 chain-like [K06752]
- 112914199: HLA class II histocompatibility antigen, DO alpha chain [K06752]
- CANX (112932480): calnexin [K08054]
- B2M (112920024): beta-2-microglobulin [K08055]
- PDIA3 (112920006): protein disulfide-isomerase A3 [K08056; EC 5.3.4.1]
- CALR (112908141): calreticulin [K08057]
- TAPBP (112913885): tapasin [K08058]
- IFI30 (112913169): interferon, gamma-inducible protein 30 [K08059]
- CIITA (112923317): MHC class II transactivator [K08060; EC 2.7.11.1]
- RFX5 (112907705): regulatory factor X 5 [K08061]
- RFXANK (112912912): regulatory factor X-associated ankyrin-containing protein [K08062]
- RFXAP (112918543): regulatory factor X-associated protein [K08063]
- NFYA (112913971): nuclear transcription factor Y, alpha [K08064]
- NFYB (112930677): nuclear transcription Y subunit beta [K08065]
- NFYC (112908212): nuclear transcription factor Y, gamma [K08066]
- HSPA4 (112917065): heat shock 70 kDa protein 4 [K09489]
- HSPA5 (112927875): endoplasmic reticulum chaperone BiP [K09490; EC 5.6.1.10]
- HSPA2 (112927166): heat shock-related 70 kDa protein 2 [K26598]
- TAPBPL (112917359): tapasin-related protein [K28445]

The pathway described above: Antigen processing and presentation - Vulpes vulpes (red fox)
KEGG pathway vvp04612
Class: Organismal Systems > Immune system
